EMBL GEMs Paenibacillus swuensis DY6: Histidine metabolism
Organism: Paenibacillus swuensis DY6
8 reactions and 11 genes.
The model file names no subsystems; reactions are grouped by the subsystem or pathway that their identifiers have in BiGG, VMH, KEGG or MetaCyc, so a group may be only a fragment of its pathway.

1. Allantoate amidinohydrolase  reversible, EC 3.5.3.4
   Allantoate + H2O <=> (-)-Ureidoglycolate + Urea  (cytosol)
   Genes: WP_068611159.1

2. Histidinol-phosphatase, EC 3.1.3.15
   H2O + L-Histidinol phosphate => L-Histidinol + Phosphate  (cytosol)
   Genes: WP_068604008.1 or WP_068606698.1

3. Histidinol dehydrogenase, EC 1.1.1.23
   H2O + L-Histidinol + 2 NAD+ => 3 H+ + L-Histidine + 2 NADH  (cytosol)
   Genes: WP_068606686.1

4. 1-(5-phosphoribosyl)-5-[(5-phosphoribosylamino)methylideneamino)imidazole-4-carboxamide isomerase, EC 5.3.1.16
   1-(5-Phosphoribosyl)-5-[(5-phosphoribosylamino)methylideneamino]imidazole-4-carboxamide <=> 5-[(5-phospho-1-deoxyribulos-1-ylamino)methylideneamino]-1-(5-phosphoribosyl)imidazole-4-carboxamide  (cytosol)
   Genes: WP_068605274.1 or WP_068606692.1

5. Imidazole-glycerol-3-phosphate synthase, EC 4.1.3.-
   L-Glutamine + 5-[(5-phospho-1-deoxyribulos-1-ylamino)methylideneamino]-1-(5-phosphoribosyl)imidazole-4-carboxamide => 5-Amino-1-(5-Phospho-D-ribosyl)imidazole-4-carboxamide + D-erythro-1-(Imidazol-4-yl)glycerol 3-phosphate + L-Glutamate + H+  (cytosol)
   Genes: WP_068606694.1 or (WP_068606690.1 and WP_068606694.1)

6. Phosphoribosylpyrophosphate synthetase, EC 2.7.6.1
   ATP + Alpha-D-Ribose 5-phosphate <=> AMP + H+ + 5-Phospho-alpha-D-ribose 1-diphosphate  (cytosol)
   Genes: WP_068606700.1

7. ATP phosphoribosyltransferase, EC 2.4.2.17
   ATP + 5-Phospho-alpha-D-ribose 1-diphosphate => Diphosphate + 1-(5-Phosphoribosyl)-ATP  (cytosol)
   Genes: WP_068606684.1

8. Phosphoribosyl-ATP pyrophosphatase, EC 3.6.1.31
   H2O + 1-(5-Phosphoribosyl)-ATP => H+ + Diphosphate + 1-(5-Phosphoribosyl)-AMP  (cytosol)
   Genes: WP_082882752.1